Organism: Chlamydomonas reinhardtii
Source: ChlamyCyc 9.0 (computationally predicted pathway/genome database)

Steps:
1. L-serine + a tetrahydrofolate <=> glycine + a 5,10-methylenetetrahydrofolate + H2O (EC 2.1.2.1)
   enzyme: 5,10-methylenetetrahydrofolate:glycine hydroxymethyltransferase, encoded by Cre06.g293950, Cre16.g664550, Cre09.g411900; evidence: computational
   follows step 3, 6
2. a 5,10-methylenetetrahydrofolate + dUMP => dTMP + a 7,8-dihydrofolate (EC 2.1.1.45)
   enzyme: thymidylate synthase, encoded by Cre17.g715900; evidence: computational
   follows step 4
3. a 7,8-dihydrofolate + NADPH + H+ => a tetrahydrofolate + NADP+ (EC 1.5.1.3)
   enzyme: dihydrofolate reductase, encoded by Cre17.g715900, Cre09.g402150; evidence: computational
4. glycine + a tetrahydrofolate + NAD+ <=> a 5,10-methylenetetrahydrofolate + ammonium + CO2 + NADH (EC 1.4.1)
   enzyme: gcv system, encoded by Cre06.g253350; evidence: computational
   follows step 6
5. a 5,10-methylenetetrahydrofolate + H+ + NADH => a 5-methyltetrahydrofolate + NAD+ (EC 1.5.1.20)
   enzyme: 5,10-methylenetetrahydrofolate reductase, encoded by Cre10.g433600; evidence: computational
   follows step 1
6. L-homocysteine + a 5-methyltetrahydrofolate => L-methionine + a tetrahydrofolate (EC 2.1.1.13)
   enzyme: methionine synthase, encoded by Cre06.g250902; evidence: computational
7. a tetrahydrofolate + ATP + formate <=> a 10-formyltetrahydrofolate + ADP + phosphate (EC 6.3.4.3)
   enzyme: formate:tetrahydropteroylpolyglutamate ligase, encoded by Cre13.g566000; evidence: computational
8. a 5,10-methylenetetrahydrofolate + NADP+ <=> a 5,10-methenyltetrahydrofolate + NADPH (EC 1.5.1.5)
   enzyme: methylenetetrahydrofolate dehydrogenase, encoded by Cre03.g162650, Cre17.g698450, Cre03.g182450; evidence: computational
   follows step 1, 4
9. a (6S)-5-formyltetrahydrofolate + ATP => a 5,10-methenyltetrahydrofolate + ADP + phosphate (EC 6.3.3.2)
   enzyme: 5-formyltetrahydrofolate cyclo-ligase, encoded by Cre09.g403293; evidence: computational
   follows step 10
10. a 5,10-methenyltetrahydrofolate + H2O => a (6S)-5-formyltetrahydrofolate + H+
   no enzyme is linked to this step in the database
   follows step 8
11. a 5,10-methenyltetrahydrofolate + H2O <=> a 10-formyltetrahydrofolate + H+ (EC 3.5.4.9)
   enzyme: methenyltetrahydrofolate cyclohydrolase, encoded by Cre03.g162650, Cre17.g698450, Cre03.g182450; evidence: computational
   follows step 9, 8

Genes (13): Cre06.g293950, Cre16.g664550, Cre09.g411900, Cre17.g715900, Cre09.g402150, Cre06.g253350, Cre10.g433600, Cre06.g250902, Cre13.g566000, Cre03.g162650, Cre17.g698450, Cre03.g182450, Cre09.g403293

The pathway described above is: folate transformations II

Identifier: PWY-3841
Pathway class: Folate Transformations
Evidence: computational

Summary:
Supporting evidence for this pathway in Chlamydomonas reinhardtii: This pathway is on the list of Common Viridiplantae Pathways (CVP) generated for the COMET project, which includes pathways that are thought to be present in all or most Viridiplantae species including algae. All UPP pathways are automatically imported into databases regardless of Pathologic predictions.

Summary from MetaCyc:

General Background

The formation of the formyl and methyl derivatives of tetrahydrofolate (vitamin B9) directly involved in or representing sidesteps of the biosynthesis of this vital cofactors [PMID 9190084] [PMID 10785666] is displayed in this pathway. Folates are involved in a wide range of key metabolic functions in plants [PMID 11960743] [PMID 12644692] mediating fluxes through C1-pathways with a high demand for methylated compounds such as secondary metabolites [PMID 11337394].

Plants prefer the polyglutamylated forms of folates (compare folate polyglutamylation, glutamate removal from folates) since the turnover rate of those compounds is markedly increased [PMID 9190084] and meets the high demands for folates as observed in plants [PMID 11960743]. In addition the conjugated forms of folate facilitate the retention of the vitamin within the cell and its subcellular compartments [PMID 1916088]. The plant enzymes involved in this pathway, although essentially catalyzing the same steps, have been found to differ in many regards from their bacterial counterparts [PMID 9190084] [PMID 14745019] [PMID 15500462].

Special information

Folates are tripartite molecules and are made up of pterin, p-aminobenzoate (pPABA) and glutamate moieties. The one-carbon units are either attached to the N-5 of the pterin moietie, to the N-10 of the pPAPA moiety or are brigded in between those two (e.g. 5,10-methenyl or methylene-THF). The different forms of folates are jointly connected and easily convertible into each other through a tight network of reactions (folate transformations I). Most of the enzymes have been identified in plants but some of them such as the formyltetrahydrofolate deformylase, presumably involved in the mutual conversion of tetrahydrofolate and its 10-formyl derivative remain to be demonstrated.

Among the many folates N5-formyl-tetrahydrofolate is the most enigmatic compound involved in the folate biosynthesis. N5-formyl-tetrahydrofolate is the only folate derivative that does not serve as a cofactor in the C1-metabolism, but it is the most frequent and stable form of folates found in plants [PMID 8480361]. Moreover, N5-formyl-tetrahydrofolate is known to inhibit most of the folate dependent enzymes at physiological concentrations. The biological role of this compound is still poorly understood but it has been discussed as factor involved in the regulation of essential biosynthetic steps such as the formation of serine during photorespiration [PMID 15888445, 12207015]. 

The complete set of folate enzymes is only present in mitochondria. However, the recent discovery that folylpolyglutamate synthases are present in cytosol, mitochondria and plastids with each of them encoded by a different gene in Arabidopsis thaliana [PMID 11752472] points to the fact that at least parts of the pathway can be carried out independently in those compartments. Interestingly, the enzyme hydrolyzing the polyglutamylated folates (γ-glutamyl hydrolase) has been found to be an extracellular enzyme in plants [PMID 8912628]. Consequently, the transport and exact conversion of folates and their derivatives within the different cell compartments and their regulation pattern remains to be clarified before successfully attempting the endeavor to genetically engineer this pathway.
